Urate degradation in Pseudooceanicola albus

Class: Purine metabolism. Proteins placed by automatic annotation (unreviewed entries).

Other members. Genes: puuE (GR170_02085, A0A6L7FXP8)
